Cholesterol metabolism in Bacteroides salanitronis DSM 18170
Subsystem of AGORA2 Bacteroides salanitronis DSM 18170, a genome-scale metabolic model of Bacteroides salanitronis DSM 18170, version 2.01. It holds 4 reactions and 3 genes.

1. Dimethylallyltranstransferase (DMATT), EC 2.5.1.1
   Dimethylallyl diphosphate + Isopentenyl diphosphate -> Geranyl diphosphate + Diphosphate  (cytosol)
   Genes: unknown gene and BACSA_RS16865 and unknown genes

2. Geranyltranstransferase (GRTT), EC 2.5.1.10
   Geranyl diphosphate + Isopentenyl diphosphate -> Farnesyl diphosphate + Diphosphate  (cytosol)
   Genes: unknown genes and BACSA_RS16865 and unknown gene

3. Farnesyltranstransferase (FRTT), EC 2.5.1.29
   Farnesyl diphosphate + Isopentenyl diphosphate -> 2-trans,6-trans,10-trans-geranylgeranyl diphosphate(3-) + Diphosphate  (cytosol)
   Genes: BACSA_RS16865

4. Farnesyltranstransferase (Trans, Trans, Cis-Geranylgeranyl Diphosphate-Generating) (FT), EC 2.5.1.-
   Farnesyl diphosphate + Isopentenyl diphosphate -> Diphosphate + trans,trans,cis-Geranylgeranyl diphosphate  (cytosol)
   Genes: BACSA_RS11975 or BACSA_RS10440

Genes: BACSA_RS16865, BACSA_RS11975, BACSA_RS10440